Secondary metabolism > phenolics > flavonoid biosynthesis > flavones
Malus domestica, MapMan bin assignment (PLAZA 5.0)

Identifier: 9.2.2.4
Parent bin: Secondary metabolism > phenolics > flavonoid biosynthesis
Child terms with annotated genes: Secondary metabolism > phenolics > flavonoid biosynthesis > flavones > type-I flavone synthase (2)

Secondary metabolism > phenolics > flavonoid biosynthesis > flavones > type-I flavone synthase (2):
- MD07G1299900
- MD01G1228800
